Organism: Quercus lobata
Source: MapMan bin assignment (PLAZA 5.0)

Genes assigned to this bin (12):
LOC115955538, LOC115957166, LOC115957905, LOC115969424, LOC115972141, LOC115972311, LOC115977836, LOC115982613, LOC115982981, LOC115987791, LOC115995441, QL09p017582

MapMan bin: RNA biosynthesis > transcriptional regulation > AHL transcription factor superfamily > clade-A transcription factor (AHL)
Identifier: 15.5.8.1
Parent bin: RNA biosynthesis > transcriptional regulation > AHL transcription factor superfamily
